Organism: Paracoccus aestuarii. Proteins placed by automatic annotation (unreviewed entries).

Sub-pathway: succinyl-CoA from propanoyl-CoA
Step 1 of 3: propionyl-CoA carboxylase (EC 6.4.1.3). Genes: D3P06_02810 (A0A419A186)
  propanoyl-CoA + hydrogencarbonate + ATP = (S)-methylmalonyl-CoA + ADP + phosphate + H(+) [RHEA:23720]

Pathway: propanoyl-CoA degradation (metabolic intermediate metabolism) in Paracoccus aestuarii.
